# Phytohormone action > auxin > transport > polar auxin transport > regulatory protein (BIG)

Organism: Tarenaya hassleriana
Source: MapMan bin assignment (PLAZA 5.0)

Genes assigned to this bin (1):
- THA.LOC104802985

Identifier: 11.2.4.1.3
Parent bin: Phytohormone action > auxin > transport > polar auxin transport
